Trehalose biosynthesis in Mycobacterium pseudokansasii

Class: Glycan biosynthesis. Proteins placed by automatic annotation (unreviewed entries).

Member: trehalose-phosphatase (EC 3.1.3.12). Genes: otsB (LAUMK142_01142, A0A498QNX6)
  alpha,alpha-trehalose 6-phosphate + H2O = alpha,alpha-trehalose + phosphate [RHEA:23420]
Other members. Genes: treZ (LAUMK142_02595, A0A498QNK4)
